One subsystem of EMBL GEMs Thiothrix caldifontis DSM 21228, a genome-scale metabolic model of Thiothrix caldifontis DSM 21228: 37 reactions and 24 genes.
The model file names no subsystems; reactions are grouped by the subsystem or pathway that their identifiers have in BiGG, VMH, KEGG or MetaCyc, so a group may be only a fragment of its pathway.

- D-Arabinose 5-phosphate + H2O + Phosphoenolpyruvate -> 3-Deoxy-D-manno-octulosonate 8-phosphate + Phosphate in the cytosol. 3-deoxy -D-manno-octulosonic -acid 8-phosphate synthase (EC 2.5.1.55), encoded by WP_093068916.1.
- H2O + 3-Deoxy-D-manno-octulosonate 8-phosphate -> 3-Deoxy-D-manno-2-octulosonate + Phosphate in the cytosol. 3-deoxy-manno-octulosonate-8-phosphatase (EC 3.1.3.45), encoded by WP_093069298.1.
- CTP + 3-Deoxy-D-manno-2-octulosonate -> CMP-3-deoxy-D-manno-octulosonate + Diphosphate in the cytosol. 3-deoxy-manno-octulosonate cytidylyltransferase (EC 2.7.7.38), encoded by WP_093068071.1.
- CMP-3-deoxy-D-manno-octulosonate + 2,3,2'3'-Tetrakis(beta-hydroxymyristoyl)-D-glucosaminyl-1,6-beta-D-glucosamine 1,4'-bisphosphate -> CMP + H+ + KDO-lipid IV(A) in the cytosol. 3-deoxy-D-manno-octulosonic acid transferase (EC 2.4.99.12), encoded by WP_093069318.1.
- CMP-3-deoxy-D-manno-octulosonate + KDO-lipid IV(A) -> CMP + H+ + KDO(2)-lipid IV(A) in the cytosol. 3-deoxy-D-manno-octulosonic acid transferase (EC 2.4.99.13), encoded by WP_093069318.1.
- Dodecanoyl-ACP (n-C12:0ACP) + KDO(2)-lipid IV(A) -> Acyl carrier protein + KDO(2)-lipid IV(A) with laurate in the cytosol. Endotoxin Synthesis (lauroyl transferase) (EC 2.3.1.241), encoded by WP_093069332.1 or WP_093069341.1.
- (R)-3-Hydroxytetradecanoyl-[acyl-carrier protein] + UDP-N-acetyl-D-glucosamine <-> Acyl carrier protein + UDP-3-O-(3-hydroxytetradecanoyl)-N-acetylglucosamine in the cytosol. UDP-N-acetylglucosamine acyltransferase (EC 2.3.1.129), encoded by WP_093068346.1 or (WP_093066552.1 and WP_093068346.1).
- H2O + UDP-3-O-(3-hydroxytetradecanoyl)-N-acetylglucosamine -> Acetate + UDP-3-O-(3-hydroxytetradecanoyl)-D-glucosamine in the cytosol. UDP-3-O-acetylglucosamine deacetylase (EC 3.5.1.108), encoded by WP_093068588.1.
- (R)-3-Hydroxytetradecanoyl-[acyl-carrier protein] + UDP-3-O-(3-hydroxytetradecanoyl)-D-glucosamine -> Acyl carrier protein + H+ + UDP-2,3-bis(3-hydroxytetradecanoyl)glucosamine in the cytosol. UDP-3-O-(3-hydroxymyristoyl)glucosamine acyltransferase (EC 2.3.1.191), encoded by WP_093068041.1.
- 2,3-Bis(3-hydroxytetradecanoyl)-beta-D-glucosaminyl 1-phosphate + UDP-2,3-bis(3-hydroxytetradecanoyl)glucosamine -> H+ + Lipid A Disaccharide + UDP in the cytosol. Lipid A disaccaride synthase (EC 2.4.1.182), encoded by WP_093068047.1.
- ATP + Lipid A Disaccharide -> ADP + H+ + 2,3,2'3'-Tetrakis(beta-hydroxymyristoyl)-D-glucosaminyl-1,6-beta-D-glucosamine 1,4'-bisphosphate in the cytosol. Tetraacyldisaccharide 4'kinase (EC 2.7.1.130), encoded by WP_093068066.1.
- H2O + UDP-2,3-bis(3-hydroxytetradecanoyl)glucosamine -> 2 H+ + 2,3-Bis(3-hydroxytetradecanoyl)-beta-D-glucosaminyl 1-phosphate + UMP in the cytosol. UDP-sugar hydrolase (EC 3.6.1.54), encoded by WP_093065738.1 or WP_093069844.1.
- KDO(2)-lipid IV(A) with laurate + Myristoyl-ACP (n-C14:0ACP) -> Acyl carrier protein + KDO(2)-lipid (A) in the cytosol. Endotoxin Synthesis (myristoyl transferase) (EC 2.3.1.243), no gene assigned.
- ADP-L-glycero-D-manno-heptose + KDO(2)-lipid (A) -> ADP + H+ + Heptosyl-kdo2-lipidA in the cytosol. Heptosyltransferase I (LPS core synthesis) (EC 2.4), encoded by WP_093065146.1.
- ADP-L-glycero-D-manno-heptose + Heptosyl-kdo2-lipidA -> ADP + H+ + Heptosyl-heptosyl-kdo2-lipidA in the cytosol. Heptosyltransferase II (LPS core synthesis) (EC 2), encoded by WP_093065403.1.
- Heptosyl-heptosyl-kdo2-lipidA + UDPglucose -> H+ + UDP + Glucosyl-heptosyl-heptosyl-kdo2-lipidA in the cytosol. Glucosyltransferase (LPS core synthesis) (glucosyl-(1->4Hep1)-heptosyl-(1->3)-heptosyl-(1->5)-kdo2-lipidA), encoded by WP_093064597.1.
- ADP-L-glycero-D-manno-heptose + Glucosyl-heptosyl-heptosyl-kdo2-lipidA -> ADP + H+ + Heptosyl-glucosyl-heptosyl-heptosyl-kdo2-lipidA in the cytosol. Heptosyltransferase (LPS core synthesis) (heptosyl-(1->3Hep2)-glucosyl-(1->4Hep1)-heptosyl-(1->3)-heptosyl-(1->5)-kdo2-lipidA), no gene assigned.
- ATP [cytosol] + H2O [cytosol] + Heptosyl-glucosyl-heptosyl-heptosyl-kdo2-lipidA [cytosol] -> ADP [cytosol] + H+ [cytosol] + Phosphate [cytosol] + Heptosyl-glucosyl-heptosyl-heptosyl-kdo2-lipidA [periplasm]. Geobacter metallireucens modelified lipid A transport via ABC system (periplasm), encoded by WP_093067567.1.
- Undecaprenyl phosphate-4-amino-4-deoxy-L-arabinose + Heptosyl-glucosyl-heptosyl-heptosyl-kdo2-lipidA -> Undecaprenyl phosphate + 4-Amino-4-deoxy-L-arabinose modified core oligosaccharide lipid A (G. metallireducens, variant 1) in the periplasm. 4-amino-4-deoxy-L-arabinotransferase (LPS lipid A modification, periplasmic face of membrane)), encoded by WP_093067538.1.
- ATP [cytosol] + H2O [cytosol] + 4-Amino-4-deoxy-L-arabinose modified core oligosaccharide lipid A (G. metallireducens, variant 1) [periplasm] -> ADP [cytosol] + H+ [cytosol] + Phosphate [cytosol] + 4-Amino-4-deoxy-L-arabinose modified core oligosaccharide lipid A (G. metallireducens, variant 1) [extracellular space]. G. metallireducens core lipid A transport via ABC system (periplasm to extracellular), no gene assigned.
- Undecaprenyl phosphate [periplasm] -> Undecaprenyl phosphate [cytosol]. Undecaprenyl phosphate transport (cytoplasm to periplasm), no gene assigned.
- ATP [cytosol] + H2O [cytosol] + KDO(2)-lipid (A) [cytosol] -> ADP [cytosol] + H+ [cytosol] + Phosphate [cytosol] + KDO(2)-lipid (A) [periplasm]. Lipid A transport via ABC system (periplasm), encoded by WP_093067567.1 or WP_093068063.1.
- KDO(2)-lipid (A) + Phosphatidylethanolamine (dihexadec-9enoyl, n-C16:1) -> 1,2-Diacyl-sn-glycerol (dihexadec-9-enoyl, n-C16:1) + Phosphoethanolamine KDO(2)-lipid (A) in the periplasm. Phosphoethanolamine transferase (c-C16:1), encoded by WP_093067293.1.
- Phosphoethanolamine KDO(2)-lipid (A) [periplasm] -> Phosphoethanolamine KDO(2)-lipid (A) [extracellular space]. Phosphoethanolamine lipid A transport via vector (periplasm to extracellular), no gene assigned.
- KDO(2)-lipid (A) + Phosphatidylethanolamine (dioctadec-11-enoyl, n-C18:1) -> 1,2-Diacyl-sn-glycerol (dioctadec-11-enoyl, n-C18:1) + Phosphoethanolamine KDO(2)-lipid (A) in the periplasm. Phosphoethanolamine transferase (c-C16:1), encoded by WP_093067293.1.
- Cis-hexadec-9-enoyl-[acyl-carrier protein] (n-C16:1) + KDO(2)-lipid IV(A) -> Acyl carrier protein + KDO(2)-lipid IV(A) with palmitoleoyl in the cytosol. Endotoxin Synthesis (palmitoleoyl ACP), encoded by WP_093069332.1.
- KDO(2)-lipid IV(A) with palmitoleoyl + Myristoyl-ACP (n-C14:0ACP) -> Acyl carrier protein + Cold adapted KDO(2)-lipid (A) in the cytosol. Endotoxin Synthesis (myristoyl transferase), no gene assigned.
- ATP [cytosol] + H2O [cytosol] + Cold adapted KDO(2)-lipid (A) [cytosol] -> ADP [cytosol] + H+ [cytosol] + Phosphate [cytosol] + Cold adapted KDO(2)-lipid (A) [periplasm]. Lipid (cold) A transport via ABC system (periplasm), encoded by WP_093068063.1.
- ATP [cytosol] + H2O [cytosol] + Cold adapted KDO(2)-lipid (A) [periplasm] -> ADP [cytosol] + H+ [cytosol] + Phosphate [cytosol] + Cold adapted KDO(2)-lipid (A) [extracellular space]. Cold lipid A transport via ABC system (periplasm to extracellular), no gene assigned.
- Sedoheptulose 7-phosphate -> D-Glycero-D-manno-heptose 7-phosphate in the cytosol. Sedoheptulose 7-phosphate isomerase (EC 5.3.1.28), encoded by WP_093064120.1.
- ATP + D-Glycero-D-manno-heptose 7-phosphate -> ADP + D-Glycero-D-manno-heptose 1,7-bisphosphate + H+ in the cytosol. D-glycero-D-manno-heptose 7-phosphate kinase, encoded by WP_093069330.1.
- D-Glycero-D-manno-heptose 1,7-bisphosphate + H2O -> D-Glycero-D-manno-heptose 1-phosphate + Phosphate in the cytosol. D-glycero-D-manno-heptose 1,7-bisphosphate phosphatase, no gene assigned.
- ATP + D-Glycero-D-manno-heptose 1-phosphate + H+ -> ADP-D-glycero-D-manno-heptose + Diphosphate in the cytosol. D-glycero-D-manno-hepose 1-phosphate adenyltransferase (EC 2.7.7.70), encoded by WP_093069330.1.
- ADP-D-glycero-D-manno-heptose -> ADP-L-glycero-D-manno-heptose in the cytosol. ADP-D-glycero-D-manno-heptose epimerase (EC 5.1.3.20), no gene assigned.
- NAD+ + UDP-D-glucuronate -> CO2 + NADH + UDP-4-keto-pyranose in the cytosol. UDP-glucuronate C-4'' decarboxylase (EC 1.1.1.305), no gene assigned.
- L-Glutamate + UDP-4-keto-pyranose <-> 2-Oxoglutarate + Uridine 5''-diphospho-{beta}-4-deoxy-4-amino-L-arabinose in the cytosol. UDP-4''-ketopentose:UDP-4-amino-4-deoxy-L-arabinose aminotransferase (EC 2.6.1.87), encoded by WP_093066148.1.
- Undecaprenyl phosphate-4-amino-4-deoxy-L-arabinose [cytosol] -> Undecaprenyl phosphate-4-amino-4-deoxy-L-arabinose [periplasm]. Transport (cytoplasm to periplasm), no gene assigned.

Genes: WP_093069332.1, WP_093069341.1, WP_093064597.1, WP_093067567.1, WP_093069330.1, WP_093065146.1, WP_093065403.1, WP_093068071.1, WP_093069298.1, WP_093068916.1, WP_093067538.1, WP_093068063.1, WP_093068047.1, WP_093069318.1, WP_093067293.1, WP_093064120.1, WP_093068066.1, WP_093068041.1, WP_093068346.1, WP_093066552.1, WP_093066148.1, WP_093068588.1, WP_093065738.1, WP_093069844.1

Subsystem: Lipopolysaccharide Biosynthesis / Recycling